Clusters of the STRING functional association network
Organism: Calidris pugnax

Proteasome complex: UBLCP1 (Ubiquitin like domain containing CTD phosphatase 1); LOC106890378 (Proteasome subunit alpha type-2-like); PSMA5 (Proteasome 20S subunit alpha 5); PSMC4 (Proteasome 26S subunit, ATPase 4); PSMA3 (Proteasome 20S subunit alpha 3); PSMC1 (Proteasome 26S subunit, ATPase 1); PSMD14 (Proteasome 26S subunit, non-ATPase 14); PSMA6 (Proteasome 20S subunit alpha 6); MPND (MPN domain containing); PSMD3 (Proteasome 26S subunit, non-ATPase 3); ENSCPUP00000010328 (annotation not available); ADRM1 (Adhesion regulating molecule 1); PSMA7 (Proteasome 20S subunit alpha 7); USP14 (Ubiquitin specific peptidase 14); ENSCPUP00000013524 (annotation not available); ENSCPUP00000014697 (annotation not available); PSMD7 (Proteasome 26S subunit, non-ATPase 7); PSMB4 (Proteasome 20S subunit beta 4); PSMD4 (Proteasome 26S subunit, non-ATPase 4); PSMB1 (Proteasome 20S subunit beta 1); PSMD11 (Proteasome 26S subunit, non-ATPase 11); PSMC3 (Proteasome 26S subunit, ATPase 3); PSMD2 (Proteasome 26S subunit, non-ATPase 2); POMP (Proteasome maturation protein); PSMC2 (Proteasome 26S subunit, ATPase 2); PSMC5 (Proteasome 26S subunit, ATPase 5); PSMB3 (Proteasome 20S subunit beta 3); PSME3 (Proteasome activator subunit 3); PSMD5 (Proteasome 26S subunit, non-ATPase 5); PSMA4 (Proteasome 20S subunit alpha 4); PSMD13 (Proteasome 26S subunit, non-ATPase 13); PSMB7 (Proteasome 20S subunit beta 7); UBFD1 (Ubiquitin family domain containing 1); PSMD1 (Proteasome 26S subunit, non-ATPase 1); LOC106895411 (Proteasome subunit alpha type-1); ENSCPUP00000026031 (annotation not available); PSMB2 (Proteasome 20S subunit beta 2); PSMC6 (Proteasome 26S subunit, ATPase 6); ENSCPUP00000028176 (annotation not available); PSMD12 (Proteasome 26S subunit, non-ATPase 12); PSMD6 (Proteasome 26S subunit, non-ATPase 6)
Proteasome complex: UBLCP1 (Ubiquitin like domain containing CTD phosphatase 1); PSMA5 (Proteasome 20S subunit alpha 5); PSMC4 (Proteasome 26S subunit, ATPase 4); PSMA3 (Proteasome 20S subunit alpha 3); PSMC1 (Proteasome 26S subunit, ATPase 1); PSMD14 (Proteasome 26S subunit, non-ATPase 14); PSMA6 (Proteasome 20S subunit alpha 6); MPND (MPN domain containing); PSMD3 (Proteasome 26S subunit, non-ATPase 3); ENSCPUP00000010328 (annotation not available); ADRM1 (Adhesion regulating molecule 1); PSMA7 (Proteasome 20S subunit alpha 7); USP14 (Ubiquitin specific peptidase 14); ENSCPUP00000013524 (annotation not available); ENSCPUP00000014697 (annotation not available); PSMD7 (Proteasome 26S subunit, non-ATPase 7); PSMB4 (Proteasome 20S subunit beta 4); PSMD4 (Proteasome 26S subunit, non-ATPase 4); PSMB1 (Proteasome 20S subunit beta 1); PSMD11 (Proteasome 26S subunit, non-ATPase 11); PSMC3 (Proteasome 26S subunit, ATPase 3); PSMD2 (Proteasome 26S subunit, non-ATPase 2); PSMC2 (Proteasome 26S subunit, ATPase 2); PSMC5 (Proteasome 26S subunit, ATPase 5); PSMB3 (Proteasome 20S subunit beta 3); PSME3 (Proteasome activator subunit 3); PSMD5 (Proteasome 26S subunit, non-ATPase 5); PSMA4 (Proteasome 20S subunit alpha 4); PSMD13 (Proteasome 26S subunit, non-ATPase 13); PSMB7 (Proteasome 20S subunit beta 7); PSMD1 (Proteasome 26S subunit, non-ATPase 1); ENSCPUP00000026031 (annotation not available); PSMB2 (Proteasome 20S subunit beta 2); PSMC6 (Proteasome 26S subunit, ATPase 6); PSMD12 (Proteasome 26S subunit, non-ATPase 12); PSMD6 (Proteasome 26S subunit, non-ATPase 6)
Proteasome complex: PSMA5 (Proteasome 20S subunit alpha 5); PSMC4 (Proteasome 26S subunit, ATPase 4); PSMA3 (Proteasome 20S subunit alpha 3); PSMC1 (Proteasome 26S subunit, ATPase 1); PSMD14 (Proteasome 26S subunit, non-ATPase 14); PSMA6 (Proteasome 20S subunit alpha 6); PSMD3 (Proteasome 26S subunit, non-ATPase 3); ADRM1 (Adhesion regulating molecule 1); PSMA7 (Proteasome 20S subunit alpha 7); USP14 (Ubiquitin specific peptidase 14); ENSCPUP00000013524 (annotation not available); ENSCPUP00000014697 (annotation not available); PSMD7 (Proteasome 26S subunit, non-ATPase 7); PSMB4 (Proteasome 20S subunit beta 4); PSMD4 (Proteasome 26S subunit, non-ATPase 4); PSMB1 (Proteasome 20S subunit beta 1); PSMD11 (Proteasome 26S subunit, non-ATPase 11); PSMC3 (Proteasome 26S subunit, ATPase 3); PSMD2 (Proteasome 26S subunit, non-ATPase 2); PSMC2 (Proteasome 26S subunit, ATPase 2); PSMC5 (Proteasome 26S subunit, ATPase 5); PSMB3 (Proteasome 20S subunit beta 3); PSMA4 (Proteasome 20S subunit alpha 4); PSMD13 (Proteasome 26S subunit, non-ATPase 13); PSMB7 (Proteasome 20S subunit beta 7); PSMD1 (Proteasome 26S subunit, non-ATPase 1); ENSCPUP00000026031 (annotation not available); PSMB2 (Proteasome 20S subunit beta 2); PSMC6 (Proteasome 26S subunit, ATPase 6); PSMD12 (Proteasome 26S subunit, non-ATPase 12); PSMD6 (Proteasome 26S subunit, non-ATPase 6)
Proteasome accessory complex: PSMC4 (Proteasome 26S subunit, ATPase 4); PSMC1 (Proteasome 26S subunit, ATPase 1); PSMD3 (Proteasome 26S subunit, non-ATPase 3); ADRM1 (Adhesion regulating molecule 1); USP14 (Ubiquitin specific peptidase 14); PSMD7 (Proteasome 26S subunit, non-ATPase 7); PSMD4 (Proteasome 26S subunit, non-ATPase 4); PSMD11 (Proteasome 26S subunit, non-ATPase 11); PSMC3 (Proteasome 26S subunit, ATPase 3); PSMD2 (Proteasome 26S subunit, non-ATPase 2); PSMC2 (Proteasome 26S subunit, ATPase 2); PSMC5 (Proteasome 26S subunit, ATPase 5); PSMD13 (Proteasome 26S subunit, non-ATPase 13); PSMD1 (Proteasome 26S subunit, non-ATPase 1); PSMC6 (Proteasome 26S subunit, ATPase 6); PSMD12 (Proteasome 26S subunit, non-ATPase 12); PSMD6 (Proteasome 26S subunit, non-ATPase 6)
Proteasome accessory complex: USP14 (Ubiquitin specific peptidase 14); PSMD7 (Proteasome 26S subunit, non-ATPase 7); PSMD4 (Proteasome 26S subunit, non-ATPase 4); PSMC3 (Proteasome 26S subunit, ATPase 3); PSMD2 (Proteasome 26S subunit, non-ATPase 2); PSMC2 (Proteasome 26S subunit, ATPase 2); PSMC5 (Proteasome 26S subunit, ATPase 5); PSMD1 (Proteasome 26S subunit, non-ATPase 1); PSMC6 (Proteasome 26S subunit, ATPase 6); PSMD12 (Proteasome 26S subunit, non-ATPase 12); PSMD6 (Proteasome 26S subunit, non-ATPase 6)
Proteasome regulatory particle, lid subcomplex, and Proteasome-activating activity: PSMC4 (Proteasome 26S subunit, ATPase 4); PSMC1 (Proteasome 26S subunit, ATPase 1); PSMD3 (Proteasome 26S subunit, non-ATPase 3); ADRM1 (Adhesion regulating molecule 1); PSMD11 (Proteasome 26S subunit, non-ATPase 11); PSMD13 (Proteasome 26S subunit, non-ATPase 13)
Proteasome core complex: PSMA5 (Proteasome 20S subunit alpha 5); PSMA3 (Proteasome 20S subunit alpha 3); PSMA6 (Proteasome 20S subunit alpha 6); PSMA7 (Proteasome 20S subunit alpha 7); PSMB4 (Proteasome 20S subunit beta 4); PSMB1 (Proteasome 20S subunit beta 1); PSMB3 (Proteasome 20S subunit beta 3); PSMA4 (Proteasome 20S subunit alpha 4); PSMB7 (Proteasome 20S subunit beta 7); PSMB2 (Proteasome 20S subunit beta 2)
Regulation of localization of FOXO transcription factors, and Extension to Ser/Thr-type protein kinases: SGK1 (Serum/glucocorticoid regulated kinase 1); AKT3 (AKT serine/threonine kinase 3); AKT1 (AKT serine/threonine kinase 1); FOXO3 (Forkhead box O3); SGK2 (Serum/glucocorticoid regulated kinase 2); FOXO4 (Forkhead box O4); FOXO6 (Forkhead box O6)
Mixed, incl. ERAD pathway, and Domain present in ubiquitin-regulatory proteins: RNF145 (Ring finger protein 145); ATXN3 (Ataxin 3); ASPSCR1 (ASPSCR1 tether for SLC2A4, UBX domain containing); SYVN1 (Synoviolin 1); ANKZF1 (Ankyrin repeat and zinc finger peptidyl tRNA hydrolase 1); MAD2L1BP (MAD2L1 binding protein); FAM8A1 (Family with sequence similarity 8 member A1); FIGN (Fidgetin, microtubule severing factor); SVIP (Small VCP interacting protein); ENSCPUP00000005776 (annotation not available); UBXN2A (UBX domain protein 2A); AUP1 (AUP1 lipid droplet regulating VLDL assembly factor); ERLEC1 (Endoplasmic reticulum lectin 1); FIGNL2 (Fidgetin like 2); VCP (Valosin containing protein); DERL3 (Derlin 3); UFD1 (Ubiquitin recognition factor in ER associated degradation 1); UBXN6 (UBX domain protein 6); HM13 (Histocompatibility minor 13); NSFL1C (NSFL1 cofactor); UBXN2B (UBX domain protein 2B); DERL2 (Derlin 2); LOC106896967 (Keratinocyte proline-rich protein-like); DERL1 (Derlin 1); RNF139 (Ring finger protein 139); CHFR (Checkpoint with forkhead and ring finger domains); FAF2 (Fas associated factor family member 2); UBXN4 (UBX domain protein 4); UBAC2 (UBA domain containing 2); LOC106902897 (RING finger protein 145-like); TCF25 (Transcription factor 25); NGLY1 (N-glycanase 1); KATNAL2 (Katanin catalytic subunit A1 like 2); AMFR (Autocrine motility factor receptor); FAF1 (Fas associated factor 1); SPATA5 (Spermatogenesis associated 5); C1QTNF12 (C1q and TNF related 12); LTN1 (Listerin E3 ubiquitin protein ligase 1); UBE4B (Ubiquitination factor E4B); UBE2G2 (Ubiquitin conjugating enzyme E2 G2); UBXN7 (UBX domain protein 7); PLAA (Phospholipase A2 activating protein); YOD1 (YOD1 deubiquitinase); NPLOC4 (NPL4 homolog, ubiquitin recognition factor); UBQLN1 (Ubiquilin 1); LOC106889985 (LRP2-binding protein-like); LRP2BP (LRP2 binding protein); FIGNL1 (Fidgetin like 1); MARCHF6 (Membrane associated ring-CH-type finger 6); IQCA1 (IQ motif containing with AAA domain 1); ENSCPUP00000024040 (annotation not available); ENSCPUP00000025225 (annotation not available); TRIP13 (Pachytene checkpoint protein 2 homolog); NEMF (Nuclear export mediator factor); SPATA5L1 (Spermatogenesis associated 5 like 1); UBXN10 (UBX domain protein 10); SEL1L3 (SEL1L family member 3); SEL1L (SEL1L adaptor subunit of ERAD E3 ubiquitin ligase)
Mixed, incl. Domain present in ubiquitin-regulatory proteins, and Microtubule severing ATPase activity: RNF145 (Ring finger protein 145); ATXN3 (Ataxin 3); ASPSCR1 (ASPSCR1 tether for SLC2A4, UBX domain containing); ANKZF1 (Ankyrin repeat and zinc finger peptidyl tRNA hydrolase 1); FIGN (Fidgetin, microtubule severing factor); SVIP (Small VCP interacting protein); UBXN2A (UBX domain protein 2A); FIGNL2 (Fidgetin like 2); VCP (Valosin containing protein); UFD1 (Ubiquitin recognition factor in ER associated degradation 1); UBXN6 (UBX domain protein 6); NSFL1C (NSFL1 cofactor); UBXN2B (UBX domain protein 2B); FAF2 (Fas associated factor family member 2); UBXN4 (UBX domain protein 4); UBAC2 (UBA domain containing 2); TCF25 (Transcription factor 25); NGLY1 (N-glycanase 1); KATNAL2 (Katanin catalytic subunit A1 like 2); FAF1 (Fas associated factor 1); SPATA5 (Spermatogenesis associated 5); LTN1 (Listerin E3 ubiquitin protein ligase 1); UBE4B (Ubiquitination factor E4B); UBXN7 (UBX domain protein 7); PLAA (Phospholipase A2 activating protein); YOD1 (YOD1 deubiquitinase); NPLOC4 (NPL4 homolog, ubiquitin recognition factor); UBQLN1 (Ubiquilin 1); FIGNL1 (Fidgetin like 1); IQCA1 (IQ motif containing with AAA domain 1); ENSCPUP00000024040 (annotation not available); NEMF (Nuclear export mediator factor); SPATA5L1 (Spermatogenesis associated 5 like 1); UBXN10 (UBX domain protein 10)
Mixed, incl. Domain present in ubiquitin-regulatory proteins, and VCP-NPL4-UFD1 AAA ATPase complex: RNF145 (Ring finger protein 145); ASPSCR1 (ASPSCR1 tether for SLC2A4, UBX domain containing); SVIP (Small VCP interacting protein); UBXN2A (UBX domain protein 2A); FIGNL2 (Fidgetin like 2); VCP (Valosin containing protein); UFD1 (Ubiquitin recognition factor in ER associated degradation 1); UBXN6 (UBX domain protein 6); NSFL1C (NSFL1 cofactor); UBXN2B (UBX domain protein 2B); FAF2 (Fas associated factor family member 2); UBXN4 (UBX domain protein 4); UBAC2 (UBA domain containing 2); NGLY1 (N-glycanase 1); KATNAL2 (Katanin catalytic subunit A1 like 2); FAF1 (Fas associated factor 1); SPATA5 (Spermatogenesis associated 5); UBE4B (Ubiquitination factor E4B); UBXN7 (UBX domain protein 7); PLAA (Phospholipase A2 activating protein); YOD1 (YOD1 deubiquitinase); NPLOC4 (NPL4 homolog, ubiquitin recognition factor); UBQLN1 (Ubiquilin 1); FIGNL1 (Fidgetin like 1); IQCA1 (IQ motif containing with AAA domain 1); ENSCPUP00000024040 (annotation not available); UBXN10 (UBX domain protein 10)
Mixed, incl. Domain present in ubiquitin-regulatory proteins, and VCP-NPL4-UFD1 AAA ATPase complex: ASPSCR1 (ASPSCR1 tether for SLC2A4, UBX domain containing); SVIP (Small VCP interacting protein); UBXN2A (UBX domain protein 2A); FIGNL2 (Fidgetin like 2); VCP (Valosin containing protein); UFD1 (Ubiquitin recognition factor in ER associated degradation 1); UBXN6 (UBX domain protein 6); NSFL1C (NSFL1 cofactor); UBXN2B (UBX domain protein 2B); FAF2 (Fas associated factor family member 2); UBXN4 (UBX domain protein 4); UBAC2 (UBA domain containing 2); FAF1 (Fas associated factor 1); SPATA5 (Spermatogenesis associated 5); UBE4B (Ubiquitination factor E4B); UBXN7 (UBX domain protein 7); PLAA (Phospholipase A2 activating protein); YOD1 (YOD1 deubiquitinase); NPLOC4 (NPL4 homolog, ubiquitin recognition factor); ENSCPUP00000024040 (annotation not available); UBXN10 (UBX domain protein 10)
Domain present in ubiquitin-regulatory proteins, and VCP-NPL4-UFD1 AAA ATPase complex: ASPSCR1 (ASPSCR1 tether for SLC2A4, UBX domain containing); SVIP (Small VCP interacting protein); UBXN2A (UBX domain protein 2A); VCP (Valosin containing protein); UFD1 (Ubiquitin recognition factor in ER associated degradation 1); UBXN6 (UBX domain protein 6); NSFL1C (NSFL1 cofactor); UBXN2B (UBX domain protein 2B); FAF2 (Fas associated factor family member 2); UBXN4 (UBX domain protein 4); UBAC2 (UBA domain containing 2); FAF1 (Fas associated factor 1); SPATA5 (Spermatogenesis associated 5); UBXN7 (UBX domain protein 7); NPLOC4 (NPL4 homolog, ubiquitin recognition factor); UBXN10 (UBX domain protein 10)
Domain present in ubiquitin-regulatory proteins: ASPSCR1 (ASPSCR1 tether for SLC2A4, UBX domain containing); UBXN6 (UBX domain protein 6); UBXN2B (UBX domain protein 2B); UBXN4 (UBX domain protein 4); SPATA5 (Spermatogenesis associated 5)
VCP-NPL4-UFD1 AAA ATPase complex: VCP (Valosin containing protein); UFD1 (Ubiquitin recognition factor in ER associated degradation 1); FAF1 (Fas associated factor 1); UBXN7 (UBX domain protein 7); NPLOC4 (NPL4 homolog, ubiquitin recognition factor)
Mixed, incl. Ubiquitin family, and TRC8 N-terminal domain: RNF145 (Ring finger protein 145); NGLY1 (N-glycanase 1); KATNAL2 (Katanin catalytic subunit A1 like 2); UBQLN1 (Ubiquilin 1); IQCA1 (IQ motif containing with AAA domain 1)
RQC complex, and Preribosome binding: ANKZF1 (Ankyrin repeat and zinc finger peptidyl tRNA hydrolase 1); TCF25 (Transcription factor 25); LTN1 (Listerin E3 ubiquitin protein ligase 1); NEMF (Nuclear export mediator factor); SPATA5L1 (Spermatogenesis associated 5 like 1)
Mixed, incl. ER ubiquitin ligase complex, and Sel1-like repeats.: SYVN1 (Synoviolin 1); FAM8A1 (Family with sequence similarity 8 member A1); ENSCPUP00000005776 (annotation not available); AUP1 (AUP1 lipid droplet regulating VLDL assembly factor); ERLEC1 (Endoplasmic reticulum lectin 1); DERL3 (Derlin 3); HM13 (Histocompatibility minor 13); DERL2 (Derlin 2); LOC106896967 (Keratinocyte proline-rich protein-like); DERL1 (Derlin 1); RNF139 (Ring finger protein 139); CHFR (Checkpoint with forkhead and ring finger domains); LOC106902897 (RING finger protein 145-like); AMFR (Autocrine motility factor receptor); C1QTNF12 (C1q and TNF related 12); UBE2G2 (Ubiquitin conjugating enzyme E2 G2); LOC106889985 (LRP2-binding protein-like); LRP2BP (LRP2 binding protein); MARCHF6 (Membrane associated ring-CH-type finger 6); ENSCPUP00000025225 (annotation not available); SEL1L3 (SEL1L family member 3); SEL1L (SEL1L adaptor subunit of ERAD E3 ubiquitin ligase)
ER ubiquitin ligase complex, and Derlin-1 retrotranslocation complex: SYVN1 (Synoviolin 1); FAM8A1 (Family with sequence similarity 8 member A1); ENSCPUP00000005776 (annotation not available); AUP1 (AUP1 lipid droplet regulating VLDL assembly factor); ERLEC1 (Endoplasmic reticulum lectin 1); DERL3 (Derlin 3); HM13 (Histocompatibility minor 13); DERL2 (Derlin 2); DERL1 (Derlin 1); RNF139 (Ring finger protein 139); LOC106902897 (RING finger protein 145-like); AMFR (Autocrine motility factor receptor); UBE2G2 (Ubiquitin conjugating enzyme E2 G2); LRP2BP (LRP2 binding protein); SEL1L3 (SEL1L family member 3); SEL1L (SEL1L adaptor subunit of ERAD E3 ubiquitin ligase)
ER ubiquitin ligase complex, and Derlin-1 retrotranslocation complex: SYVN1 (Synoviolin 1); FAM8A1 (Family with sequence similarity 8 member A1); AUP1 (AUP1 lipid droplet regulating VLDL assembly factor); ERLEC1 (Endoplasmic reticulum lectin 1); DERL3 (Derlin 3); DERL2 (Derlin 2); DERL1 (Derlin 1); AMFR (Autocrine motility factor receptor); UBE2G2 (Ubiquitin conjugating enzyme E2 G2); SEL1L3 (SEL1L family member 3); SEL1L (SEL1L adaptor subunit of ERAD E3 ubiquitin ligase)
Hrd1p ubiquitin ligase ERAD-L complex, and Glucosidase II beta subunit-like protein: SYVN1 (Synoviolin 1); ERLEC1 (Endoplasmic reticulum lectin 1); DERL2 (Derlin 2); DERL1 (Derlin 1); SEL1L (SEL1L adaptor subunit of ERAD E3 ubiquitin ligase)
Hrd1p ubiquitin ligase ERAD-L complex, and Domain that may be involved in binding ubiquitin-conjugating enzymes (UBCs): AUP1 (AUP1 lipid droplet regulating VLDL assembly factor); DERL3 (Derlin 3); AMFR (Autocrine motility factor receptor); UBE2G2 (Ubiquitin conjugating enzyme E2 G2); SEL1L3 (SEL1L family member 3)
Mixed, incl. Water transmembrane transporter activity, and Ammonium homeostasis: SLC23A3 (Solute carrier family 23 member 3); CNPPD1 (Cyclin Pas1/PHO80 domain containing 1); NANP (N-acetylneuraminic acid phosphatase); GPCPD1 (Glycerophosphocholine phosphodiesterase 1); AQP11 (Aquaporin 11); GDPD4 (Glycerophosphodiester phosphodiesterase domain containing 4); RSPH3 (Radial spoke head 3); LOC106900482 (Uncharacterized LOC106900482); ENSCPUP00000007967 (annotation not available); TGM2 (Transglutaminase 2); KEL (Kell metallo-endopeptidase (Kell blood group)); ENSCPUP00000009468 (annotation not available); ATAD2 (ATPase family AAA domain containing 2); GK5 (Glycerol kinase 5); SLC4A11 (Solute carrier family 4 member 11); KANK4 (KN motif and ankyrin repeat domains 4); FGGY (FGGY carbohydrate kinase domain containing); ENSCPUP00000018827 (annotation not available); GDPD2 (Glycerophosphodiester phosphodiesterase domain containing 2); RHAG (Rh associated glycoprotein); SLC4A1 (Solute carrier family 4 member 1 (Diego blood group)); PNPLA6 (Patatin like phospholipase domain containing 6); AQP9 (Aquaporin 9); RHCE (Rh blood group CcEe antigens); SLC33A1 (Solute carrier family 33 member 1); AQP8 (Aquaporin 8); LOXHD1 (Lipoxygenase homology domains 1); GDE1 (Glycerophosphodiester phosphodiesterase 1); AQP2 (Aquaporin 2); AQP5 (Aquaporin 5); XPR1 (Xenotropic and polytropic retrovirus receptor 1); AQP3 (Aquaporin 3 (Gill blood group)); LOC106892298 (Aquaporin-3-like); AQP10 (Aquaporin 10); RHBG (Rh family B glycoprotein); SLC12A1 (Solute carrier family 12 member 1); RHCG (Rh family C glycoprotein); AGBL1 (ATP/GTP binding protein like 1); AQP4 (Aquaporin 4); PNPLA7 (Patatin like phospholipase domain containing 7); AQP1 (Aquaporin 1 (Colton blood group)); LYPLA1 (Lysophospholipase 1); ENSCPUP00000029686 (annotation not available)
Mixed, incl. Water channel activity, and Ammonium homeostasis: SLC23A3 (Solute carrier family 23 member 3); CNPPD1 (Cyclin Pas1/PHO80 domain containing 1); NANP (N-acetylneuraminic acid phosphatase); GPCPD1 (Glycerophosphocholine phosphodiesterase 1); AQP11 (Aquaporin 11); GDPD4 (Glycerophosphodiester phosphodiesterase domain containing 4); RSPH3 (Radial spoke head 3); LOC106900482 (Uncharacterized LOC106900482); ENSCPUP00000007967 (annotation not available); TGM2 (Transglutaminase 2); KEL (Kell metallo-endopeptidase (Kell blood group)); ENSCPUP00000009468 (annotation not available); ATAD2 (ATPase family AAA domain containing 2); GK5 (Glycerol kinase 5); FGGY (FGGY carbohydrate kinase domain containing); ENSCPUP00000018827 (annotation not available); GDPD2 (Glycerophosphodiester phosphodiesterase domain containing 2); RHAG (Rh associated glycoprotein); SLC4A1 (Solute carrier family 4 member 1 (Diego blood group)); PNPLA6 (Patatin like phospholipase domain containing 6); AQP9 (Aquaporin 9); RHCE (Rh blood group CcEe antigens); AQP8 (Aquaporin 8); GDE1 (Glycerophosphodiester phosphodiesterase 1); AQP2 (Aquaporin 2); AQP5 (Aquaporin 5); XPR1 (Xenotropic and polytropic retrovirus receptor 1); AQP3 (Aquaporin 3 (Gill blood group)); LOC106892298 (Aquaporin-3-like); AQP10 (Aquaporin 10); RHBG (Rh family B glycoprotein); RHCG (Rh family C glycoprotein); AQP4 (Aquaporin 4); PNPLA7 (Patatin like phospholipase domain containing 7); AQP1 (Aquaporin 1 (Colton blood group)); LYPLA1 (Lysophospholipase 1); ENSCPUP00000029686 (annotation not available)
Mixed, incl. Water channel activity, and Glycerophospholipid catabolism: SLC23A3 (Solute carrier family 23 member 3); CNPPD1 (Cyclin Pas1/PHO80 domain containing 1); NANP (N-acetylneuraminic acid phosphatase); GPCPD1 (Glycerophosphocholine phosphodiesterase 1); AQP11 (Aquaporin 11); GDPD4 (Glycerophosphodiester phosphodiesterase domain containing 4); RSPH3 (Radial spoke head 3); ATAD2 (ATPase family AAA domain containing 2); GK5 (Glycerol kinase 5); FGGY (FGGY carbohydrate kinase domain containing); ENSCPUP00000018827 (annotation not available); GDPD2 (Glycerophosphodiester phosphodiesterase domain containing 2); PNPLA6 (Patatin like phospholipase domain containing 6); AQP9 (Aquaporin 9); AQP8 (Aquaporin 8); GDE1 (Glycerophosphodiester phosphodiesterase 1); AQP2 (Aquaporin 2); AQP5 (Aquaporin 5); XPR1 (Xenotropic and polytropic retrovirus receptor 1); AQP3 (Aquaporin 3 (Gill blood group)); LOC106892298 (Aquaporin-3-like); AQP10 (Aquaporin 10); AQP4 (Aquaporin 4); PNPLA7 (Patatin like phospholipase domain containing 7); AQP1 (Aquaporin 1 (Colton blood group)); LYPLA1 (Lysophospholipase 1); ENSCPUP00000029686 (annotation not available)
Water channel activity, and FGGY family of carbohydrate kinases, N-terminal domain: NANP (N-acetylneuraminic acid phosphatase); AQP11 (Aquaporin 11); RSPH3 (Radial spoke head 3); ATAD2 (ATPase family AAA domain containing 2); GK5 (Glycerol kinase 5); FGGY (FGGY carbohydrate kinase domain containing); ENSCPUP00000018827 (annotation not available); AQP9 (Aquaporin 9); AQP8 (Aquaporin 8); AQP2 (Aquaporin 2); AQP5 (Aquaporin 5); AQP3 (Aquaporin 3 (Gill blood group)); LOC106892298 (Aquaporin-3-like); AQP10 (Aquaporin 10); AQP4 (Aquaporin 4); AQP1 (Aquaporin 1 (Colton blood group)); ENSCPUP00000029686 (annotation not available)
Water channel activity: AQP11 (Aquaporin 11); FGGY (FGGY carbohydrate kinase domain containing); AQP8 (Aquaporin 8); AQP5 (Aquaporin 5); AQP3 (Aquaporin 3 (Gill blood group)); LOC106892298 (Aquaporin-3-like); AQP10 (Aquaporin 10); AQP4 (Aquaporin 4); AQP1 (Aquaporin 1 (Colton blood group)); ENSCPUP00000029686 (annotation not available)
Major intrinsic protein: AQP11 (Aquaporin 11); AQP8 (Aquaporin 8); LOC106892298 (Aquaporin-3-like); AQP4 (Aquaporin 4); AQP1 (Aquaporin 1 (Colton blood group))
Glycerophospholipid catabolism, and Inositol hexakisphosphate binding: GPCPD1 (Glycerophosphocholine phosphodiesterase 1); PNPLA6 (Patatin like phospholipase domain containing 6); GDE1 (Glycerophosphodiester phosphodiesterase 1); XPR1 (Xenotropic and polytropic retrovirus receptor 1); PNPLA7 (Patatin like phospholipase domain containing 7); LYPLA1 (Lysophospholipase 1)
Mixed, incl. PB1 domain, and Repeat in Drosophila CG10860, human KIAA0680 and C. elegans F26H9.2: MAP3K2 (Mitogen-activated protein kinase kinase kinase 2); PAK3 (P21 (RAC1) activated kinase 3); ENSCPUP00000008722 (annotation not available); ENSCPUP00000008725 (annotation not available); PPM1F (Protein phosphatase, Mg2+/Mn2+ dependent 1F); MAP2K5 (Mitogen-activated protein kinase kinase 5); MAP3K19 (Mitogen-activated protein kinase kinase kinase 19); MYOCD (Myocardin); SLA (Src like adaptor); CDCA7L (Cell division cycle associated 7 like); PPM1D (Protein phosphatase, Mg2+/Mn2+ dependent 1D); ILKAP (ILK associated serine/threonine phosphatase); MAP3K3 (Mitogen-activated protein kinase kinase kinase 3); NR2C2AP (Nuclear receptor 2C2 associated protein); TECPR1 (Tectonin beta-propeller repeat containing 1); MRTFB (Myocardin related transcription factor B); LOC106889782 (Mitogen-activated protein kinase kinase kinase 3-like); RSKR (Ribosomal protein S6 kinase related)
